A KEGG organism pathway
Organism: Baekduia sp. Peel2402
Derived from the reference map by orthology, which does not show that the pathway is active here.
Only part of this genome's gene assignments is listed here.

Reactions
- Phenylpyruvate <=> L-Phenylalanine. L-Phenylalanine + 2-Oxoglutarate <=> Phenylpyruvate + L-Glutamate (R00694, EC 2.6.1.9). Catalysed by histidinol-phosphate aminotransferase: hisC (ACT01A_04745).
- 3-(4-Hydroxyphenyl)pyruvate <=> L-Tyrosine. L-Tyrosine + 2-Oxoglutarate <=> 3-(4-Hydroxyphenyl)pyruvate + L-Glutamate (R00734, EC 2.6.1.9). Catalysed by histidinol-phosphate aminotransferase: hisC.

The pathway described above: Phenylalanine, tyrosine and tryptophan biosynthesis - Baekduia sp. Peel2402
KEGG pathway baek00400
Class: Metabolism > Amino acid metabolism
